Cyanoamino acid metabolism - Moraxella nasovis
KEGG pathway mns00460
Organism: Moraxella nasovis (Prokaryotes > Bacteria > other Gammaproteobacteria > Moraxella)
Genes are placed on KEGG's reference pathway by orthology. The organism may not use every step.
Class: Metabolism > Metabolism of other amino acids

[Reactions]
- 3-Cyano-L-alanine => gamma-Glutamyl-beta-cyanoalanine. 3-Cyano-L-alanine + L-Glutamate <=> gamma-Glutamyl-beta-cyanoalanine + H2O (R03970, EC 2.3.2.2). Catalysed by gamma-glutamyltranspeptidase / glutathione hydrolase: ggt (LU293_07250).
- 3-Aminopropiononitrile => gamma-Glutamyl-beta-aminopropiononitrile. 3-Aminopropiononitrile + L-Glutamate <=> gamma-Glutamyl-beta-aminopropiononitrile + H2O (R03971, EC 2.3.2.2). Catalysed by gamma-glutamyltranspeptidase / glutathione hydrolase: ggt.
- Glycine <=> L-Serine. 5,10-Methylenetetrahydrofolate + Glycine + H2O <=> Tetrahydrofolate + L-Serine (R00945, EC 2.1.2.1). Catalysed by glycine hydroxymethyltransferase: LU293_03660.
